Isopentenyl diphosphate biosynthesis via DXP pathway in Eikenella corrodens CC92I

Class: Isoprenoid biosynthesis. Proteins placed by automatic annotation (unreviewed entries).

Sub-pathway: isopentenyl diphosphate from 1-deoxy-D-xylulose 5-phosphate
Step 1 of 6: 1-deoxy-D-xylulose-5-phosphate reductoisomerase (EC 1.1.1.267). Genes: dxr (HMPREF1177_02077, V7I918)
  2-C-methyl-D-erythritol 4-phosphate + NADP(+) = 1-deoxy-D-xylulose 5-phosphate + NADPH + H(+) [RHEA:13717]
Step 2 of 6: 2-C-methyl-D-erythritol 4-phosphate cytidylyltransferase (EC 2.7.7.60). Genes: ispD (HMPREF1177_00786, V7IE49)
  2-C-methyl-D-erythritol 4-phosphate + CTP + H(+) = 4-CDP-2-C-methyl-D-erythritol + diphosphate [RHEA:13429]
Step 3 of 6: 4-(cytidine 5'-diphospho)-2-C-methyl-D-erythritol kinase (EC 2.7.1.148). Genes: ispE (HMPREF1177_01555, V7IEU8)
  4-CDP-2-C-methyl-D-erythritol + ATP = 4-CDP-2-C-methyl-D-erythritol 2-phosphate + ADP + H(+) [RHEA:18437]
Step 4 of 6: 2-C-methyl-D-erythritol 2,4-cyclodiphosphate synthase (EC 4.6.1.12). Genes: ispF (HMPREF1177_00411, V7IFS7)
  4-CDP-2-C-methyl-D-erythritol 2-phosphate = 2-C-methyl-D-erythritol 2,4-cyclic diphosphate + CMP [RHEA:23864]
Step 5 of 6: (E)-4-hydroxy-3-methylbut-2-enyl-diphosphate synthase (flavodoxin) (EC 1.17.7.3). Genes: ispG (HMPREF1177_01421, V7IDA3)
  (2E)-4-hydroxy-3-methylbut-2-enyl diphosphate + oxidized [flavodoxin] + H2O + 2 H(+) = 2-C-methyl-D-erythritol 2,4-cyclic diphosphate + reduced [flavodoxin] [RHEA:43604]
Step 6 of 6: 4-hydroxy-3-methylbut-2-enyl diphosphate reductase (EC 1.17.7.4). Genes: ispH (HMPREF1177_01157, V7ICK1)
  dimethylallyl diphosphate + 2 oxidized [2Fe-2S]-[ferredoxin] + H2O = (2E)-4-hydroxy-3-methylbut-2-enyl diphosphate + 2 reduced [2Fe-2S]-[ferredoxin] + 2 H(+) [RHEA:24825]
  isopentenyl diphosphate + 2 oxidized [2Fe-2S]-[ferredoxin] + H2O = (2E)-4-hydroxy-3-methylbut-2-enyl diphosphate + 2 reduced [2Fe-2S]-[ferredoxin] + 2 H(+) [RHEA:24488]
